# RNA degradation - Rhizobium tropici
KEGG pathway rtr03018
Organism: Rhizobium tropici (Prokaryotes > Bacteria > Alphaproteobacteria > Rhizobium)
Projected from a reference pathway through KEGG orthologs, so not all of it need apply to this organism.
Class: Genetic Information Processing > Folding, sorting and degradation

[Genes]
RTCIAT899_CH18520: RNA pyrophosphohydrolase [K08311; EC 3.6.1.-]
RTCIAT899_CH07245: ribonuclease E [K08300; EC 3.1.26.12]
eno (RTCIAT899_CH08585): phosphopyruvate hydratase [K01689; EC 4.2.1.11]
pnp (RTCIAT899_CH00560): polyribonucleotide nucleotidyltransferase [K00962; EC 2.7.7.8]
RTCIAT899_CH13315: ATP-dependent RNA helicase protein [K11927; EC 5.6.2.7]
rnr (RTCIAT899_CH07095): ribonuclease R [K12573; EC 3.1.13.1]
RTCIAT899_CH03595: DEAD/DEAH box helicase domain-containing protein [K05592; EC 5.6.2.7]
recQ (RTCIAT899_CH12415): ATP-dependent DNA helicase RecQ [K03654; EC 5.6.2.4]
rho (RTCIAT899_CH18715): transcription termination factor Rho [K03628]
RTCIAT899_CH06965: ribonuclease J [K12574; EC 3.1.-.-]
dnaK (RTCIAT899_CH00755): chaperone protein DnaK [K04043]
groEL (RTCIAT899_CH03955): chaperonin GroEL [K04077; EC 5.6.1.7]
RTCIAT899_CH08690: protein hfq [K03666]
ppk (RTCIAT899_CH06350): polyphosphate kinase [K00937; EC 2.7.4.1]
RTCIAT899_CH02835: polyphosphate kinase [K22468; EC 2.7.4.34]
RTCIAT899_PC07620: putative polyphosphate kinase [K22468; EC 2.7.4.34]
RTCIAT899_CH12810: polynucleotide adenylyltransferase [K00970; EC 2.7.7.19]
